# Amino acid metabolism > degradation > lysine > D-2-hydroxyglutarate synthase

Organism: Carica papaya
Source: MapMan bin assignment (PLAZA 5.0)

Genes assigned to this bin (1):
- Cpa.g.sc5.274

Identifier: 4.2.4.3
Parent bin: Amino acid metabolism > degradation > lysine
